Organism: Haematobacter genomosp. 1. Proteins placed by automatic annotation (unreviewed entries).

Member: 4-hydroxybenzoate polyprenyltransferase (EC 2.5.1.39). Genes: ubiA (CDV49_12960, A0A212AA78)
  all-trans-octaprenyl diphosphate + 4-hydroxybenzoate = 4-hydroxy-3-(all-trans-octaprenyl)benzoate + diphosphate [RHEA:27782]
Member: 2-methoxy-6-polyprenyl-1,4-benzoquinol methylase (EC 2.1.1.201); demethylmenaquinone methyltransferase (EC 2.1.1.163). Genes: ubiE (CDV49_17225, A0A212A7R6)
  a 2-methoxy-6-(all-trans-polyprenyl)benzene-1,4-diol + S-adenosyl-L-methionine = a 5-methoxy-2-methyl-3-(all-trans-polyprenyl)benzene-1,4-diol + S-adenosyl-L-homocysteine + H(+) [RHEA:28286]
  a 2-demethylmenaquinol + S-adenosyl-L-methionine = a menaquinol + S-adenosyl-L-homocysteine + H(+) [RHEA:42640]
Member: 3-demethylubiquinol 3-O-methyltransferase (EC 2.1.1.64); 2-polyprenyl-6-hydroxyphenol methylase (EC 2.1.1.222). Genes: ubiG (CDV49_15480, A0A212A8V6)
  a 3-demethylubiquinol + S-adenosyl-L-methionine = a ubiquinol + S-adenosyl-L-homocysteine + H(+) [RHEA:44380]
  a 3-(all-trans-polyprenyl)benzene-1,2-diol + S-adenosyl-L-methionine = a 2-methoxy-6-(all-trans-polyprenyl)phenol + S-adenosyl-L-homocysteine + H(+) [RHEA:31411]
Other members. Genes: ubiB (CDV49_17220, A0A212A7F2), CDV49_16385 (A0A212A811), CDV49_06500 (A0A212ACM9)

Pathway: ubiquinone biosynthesis (cofactor biosynthesis) in Haematobacter genomosp. 1.
